# Fc epsilon RI signaling pathway - Rhinopithecus roxellana (golden snub-nosed monkey)
KEGG pathway rro04664
Organism: Rhinopithecus roxellana (golden snub-nosed monkey) (Eukaryotes > Animals > Mammals > Primates)
Projected from a reference pathway through KEGG orthologs, so not all of it need apply to this organism.
Class: Organismal Systems > Immune system

Interactions and regulation (reference wiring, genes placed by orthology):
  Key: -> activation, -| inhibition, => induced expression, =| repressed expression, --- binding, -+- dissociation, ..> indirect effect, -/- lost interaction, ... state change.
  104664696 [IGH]/104674294 [IGH]/104677074 [IGH] -> the complex of MS4A2 + FCER1G
  INPP5D -| Phosphatidylinositol-3,4,5-trisphosphate
  Phosphatidylinositol-3,4,5-trisphosphate --- PLCG1/PLCG2
  PLCG1/PLCG2 -> D-myo-Inositol 1,4,5-trisphosphate
  LYN -> MS4A2; FCER1G; BTK; SYK (phosphorylation)
  LYN -| FYN
  BTK -> PLCG1/PLCG2 (phosphorylation)
  FYN -> GAB2 (phosphorylation)
  GAB2 -> PIK3CD group (PIK3CD, PIK3CB, PIK3CA, PIK3R3, PIK3R1, PIK3R2)
  PIK3CD group -> PDPK1/104661825 [PDPK1]; RAC1/RAC2/RAC3
  PDPK1/104661825 [PDPK1] -> AKT3 group (AKT3, AKT1, AKT2, 115893905 [AKT])
  RAC1/RAC2/RAC3 -> MAP2K4/MAP2K7; MAP2K3/MAP2K6
  MAP2K3/MAP2K6 -> MAPK12 group (MAPK12, MAPK11, MAPK14, MAPK13)
  MAP2K4/MAP2K7 -> MAPK10/MAPK9/MAPK8
  SYK -> PLCG1/PLCG2; PIK3CD group; LCP2; VAV1/VAV2/VAV3; LAT (phosphorylation)
  SYK -> GAB2
  SYK --- FCER1G
  LCP2 -> PLCG1/PLCG2; VAV1/VAV2/VAV3
  VAV1/VAV2/VAV3 -> RAC1/RAC2/RAC3
  LAT -> GRB2
  GRB2 -> SOS1/SOS2
  SOS1/SOS2 -> HRAS/KRAS/NRAS
  HRAS/KRAS/NRAS -> RAF1
  RAF1 -> MAP2K1/MAP2K2
  MAP2K1/MAP2K2 -> MAPK1/MAPK3 (phosphorylation)
  MAPK1/MAPK3 -> PLA2G4A group (PLA2G4A, PLA2G4F, PLA2G4B, PLA2G4E, PLA2G4D, PLA2G4C, 115897634 [PLA2G4])
  PLA2G4A group -> Arachidonate
  104664696 [IGH]/104674294 [IGH]/104677074 [IGH] -> the complex of FCER1G + MS4A2

Genes:
  ALOX5 (104678173): arachidonate 5-lipoxygenase isoform X1 [K00461; EC 1.13.11.34]
  PIK3CD (104663050): phosphatidylinositol 4,5-bisphosphate 3-kinase catalytic subunit delta isoform isoform X1 [K00922; EC 2.7.1.153]
  PIK3CB (104665061): phosphatidylinositol 4,5-bisphosphate 3-kinase catalytic subunit beta isoform isoform X1 [K00922; EC 2.7.1.153]
  PIK3CA (104670605): phosphatidylinositol 4,5-bisphosphate 3-kinase catalytic subunit alpha isoform [K00922; EC 2.7.1.153]
  PLCG1 (104672220): 1-phosphatidylinositol 4,5-bisphosphate phosphodiesterase gamma-1 isoform X1 [K01116; EC 3.1.4.11]
  PIK3R3 (104662124): phosphatidylinositol 3-kinase regulatory subunit gamma [K02649]
  PIK3R1 (104675620): phosphatidylinositol 3-kinase regulatory subunit alpha isoform X1 [K02649]
  PIK3R2 (104680672): phosphatidylinositol 3-kinase regulatory subunit beta [K02649]
  PRKCA (104675428): protein kinase C alpha type isoform X1 [K02677; EC 2.7.11.13]
  HRAS (104654600): GTPase HRas isoform X1 [K02833]
  INPP5D (104654059): LOW QUALITY PROTEIN: phosphatidylinositol 3,4,5-trisphosphate 5-phosphatase 1 [K03084; EC 3.1.3.86]
  SOS1 (104663024): son of sevenless homolog 1 isoform X1 [K03099]
  SOS2 (104682751): son of sevenless homolog 2 isoform X1 [K03099]
  TNF (104661913): tumor necrosis factor isoform X1 [K03156]
  GRB2 (104681311): growth factor receptor-bound protein 2 [K04364]
  RAF1 (104673299): RAF proto-oncogene serine/threonine-protein kinase isoform X2 [K04366; EC 2.7.11.1]
  MAP2K1 (104662575): dual specificity mitogen-activated protein kinase kinase 1 [K04368; EC 2.7.12.2]
  MAP2K2 (104665487): dual specificity mitogen-activated protein kinase kinase 2 [K04369; EC 2.7.12.2]
  MAPK1 (104676897): mitogen-activated protein kinase 1 [K04371; EC 2.7.11.24]
  MAPK3 (104681150): LOW QUALITY PROTEIN: mitogen-activated protein kinase 3 [K04371; EC 2.7.11.24]
  RAC1 (104665823): ras-related C3 botulinum toxin substrate 1 [K04392]
  MAP2K4 (104672345): dual specificity mitogen-activated protein kinase kinase 4 isoform X2 [K04430; EC 2.7.12.2]
  MAP2K7 (104679497): dual specificity mitogen-activated protein kinase kinase 7 isoform X1 [K04431; EC 2.7.12.2]
  MAP2K3 (104678467): dual specificity mitogen-activated protein kinase kinase 3 isoform X3 [K04432; EC 2.7.12.2]
  MAP2K6 (104654038): dual specificity mitogen-activated protein kinase kinase 6 isoform X2 [K04433; EC 2.7.12.2]
  MAPK10 (104668007): mitogen-activated protein kinase 10 isoform X1 [K04440; EC 2.7.11.24]
  MAPK9 (104676194): mitogen-activated protein kinase 9 isoform X1 [K04440; EC 2.7.11.24]
  MAPK8 (104678447): mitogen-activated protein kinase 8 isoform X1 [K04440; EC 2.7.11.24]
  MAPK12 (104660767): mitogen-activated protein kinase 12 isoform X1 [K04441; EC 2.7.11.24]
  MAPK11 (104660769): mitogen-activated protein kinase 11 [K04441; EC 2.7.11.24]
  MAPK14 (104682867): mitogen-activated protein kinase 14 isoform X1 [K04441; EC 2.7.11.24]
  MAPK13 (104682868): mitogen-activated protein kinase 13 isoform X1 [K04441; EC 2.7.11.24]
  AKT3 (104654186): RAC-gamma serine/threonine-protein kinase isoform X1 [K04456; EC 2.7.11.1]
  AKT1 (104673041): RAC-alpha serine/threonine-protein kinase [K04456; EC 2.7.11.1]
  AKT2 (104676121): RAC-beta serine/threonine-protein kinase isoform X1 [K04456; EC 2.7.11.1]
  115893905: RAC-gamma serine/threonine-protein kinase isoform X1 [K04456; EC 2.7.11.1]
  IL3 (104659849): interleukin-3 [K04736]
  CSF2 (104659848): granulocyte-macrophage colony-stimulating factor [K05427]
  IL5 (104659838): interleukin-5 [K05428]
  IL4 (104659834): interleukin-4 isoform X1 [K05430]
  IL13 (104659835): interleukin-13 isoform X1 [K05435]
  FYN (104668854): tyrosine-protein kinase Fyn isoform X1 [K05703; EC 2.7.10.2]
  VAV1 (104665356): proto-oncogene vav [K05730]
  VAV2 (104669784): guanine nucleotide exchange factor VAV2 [K05730]
  VAV3 (104671354): guanine nucleotide exchange factor VAV3 isoform X1 [K05730]
  LYN (104661780): tyrosine-protein kinase Lyn isoform X1 [K05854; EC 2.7.10.2]
  SYK (104662008): tyrosine-protein kinase SYK isoform X1 [K05855; EC 2.7.10.2]
  PLCG2 (104671624): 1-phosphatidylinositol 4,5-bisphosphate phosphodiesterase gamma-2 [K05859; EC 3.1.4.11]
  104661825: LOW QUALITY PROTEIN: 3-phosphoinositide-dependent protein kinase 1 [K06276; EC 2.7.11.1]
  PDPK1 (104682713): 3-phosphoinositide-dependent protein kinase 1 [K06276; EC 2.7.11.1]
  104664696: immunoglobulin heavy chain [K06856]
  104674294: immunoglobulin heavy chain [K06856]
  104677074: immunoglobulin heavy chain [K06856]
  LCP2 (104663606): lymphocyte cytosolic protein 2 [K07361]
  LAT (104682138): linker for activation of T-cells family member 1 isoform X1 [K07362]
  BTK (104659579): tyrosine-protein kinase BTK isoform X1 [K07370; EC 2.7.10.2]
  KRAS (104670041): GTPase KRas isoform X1 [K07827]
  NRAS (104669078): GTPase NRas [K07828]
  RAC2 (104682502): ras-related C3 botulinum toxin substrate 2 [K07860]
  RAC3 (104654979): ras-related C3 botulinum toxin substrate 3 isoform X1 [K07861]
  FCER1G (104665342): high affinity immunoglobulin epsilon receptor subunit gamma [K07983]
  MS4A2 (104679425): high affinity immunoglobulin epsilon receptor subunit beta [K08090]
  GAB2 (104664301): GRB2-associated-binding protein 2 isoform X1 [K08091]
  PLA2G4A (104664371): cytosolic phospholipase A2 isoform X1 [K16342; EC 3.1.1.4]
  PLA2G4F (104665267): cytosolic phospholipase A2 zeta [K16342; EC 3.1.1.4]
  PLA2G4B (104666910): cytosolic phospholipase A2 beta [K16342; EC 3.1.1.4]
  PLA2G4E (104666913): cytosolic phospholipase A2 epsilon isoform X1 [K16342; EC 3.1.1.4]
  PLA2G4D (104666914): cytosolic phospholipase A2 delta [K16342; EC 3.1.1.4]
  PLA2G4C (104673480): cytosolic phospholipase A2 gamma [K16342; EC 3.1.1.4]
  115897634: cytosolic phospholipase A2 zeta-like [K16342; EC 3.1.1.4]
  ALOX5AP (104665307): arachidonate 5-lipoxygenase-activating protein [K20735]
